One subsystem of pAo_NRRL_35890 (panAsp-GEM), a genome-scale metabolic model of Aspergillus oryzae: 21 reactions and 34 genes.

reaction | equation | compartment | EC | gene rule | PMID
Phosphoenolpyruvate carboxykinase (ATP) | ATP + oxaloacetate => ADP + CO2 + phosphoenolpyruvate | cytoplasm | 4.1.1.49 | cluster_5202 | -
Enolase | 2-phospho-D-glycerate <=> H2O + phosphoenolpyruvate | cytoplasm | 4.2.1.11 | cluster_9730 | -
Pyruvate kinase | ADP + phosphoenolpyruvate => ATP + pyruvate | cytoplasm | 2.7.1.40 | cluster_5469 | -
NADP-dependent alcohol dehydrogenase | ethanol + NADP(+) <=> acetaldehyde + NADPH | cytoplasm | 1.1.1.2 | cluster_11667 or cluster_1855 | -
NAD-dependent alcohol dehydrogenase | ethanol + NAD(+) <=> acetaldehyde + NADH | cytoplasm | 1.1.1.1 | cluster_2497 or cluster_3742 or cluster_5076 or cluster_9989 | -
NAD-dependent alcohol dehydrogenase | ethanol + NAD(+) <=> acetaldehyde + NADH | mitochondrion | 1.1.1.1 | cluster_2497 or cluster_3742 or cluster_5076 or cluster_9989 | -
Pyruvate dehydrogenase complex | coenzyme A + NAD(+) + pyruvate => acetyl-CoA + CO2 + NADH | mitochondrion | 1.2.4.1, 2.3.1.12, 1.8.1.4 | cluster_9737 and cluster_8646 and cluster_12909 and cluster_7913 and cluster_9737 and cluster_11292 | -
Hexokinase | ATP + alpha-D-glucose => ADP + alpha-D-glucose 6-phosphate | cytoplasm | 2.7.1.1 | cluster_2990 or cluster_3368 or cluster_3971 or cluster_5714 or cluster_7071 | -
Glucose-6-phosphatase | alpha-D-glucose 6-phosphate + H2O => alpha-D-glucose + phosphate | cytoplasm | 3.1.3.9 | cluster_7466 | -
Glucose-6-phosphate isomerase | alpha-D-glucose 6-phosphate <=> beta-D-fructofuranose 6-phosphate | cytoplasm | 5.3.1.9 | cluster_6966 | -
Glucose-6-phosphate isomerase | beta-D-glucose 6-phosphate <=> beta-D-fructofuranose 6-phosphate | cytoplasm | 5.3.1.9 | cluster_6966 | -
Phosphofructokinase | ATP + beta-D-fructofuranose 6-phosphate => ADP + beta-D-fructofuranose 1,6-bisphosphate | cytoplasm | 2.7.1.11 | cluster_3556 | -
Fructose-bisphosphate aldolase | beta-D-fructofuranose 1,6-bisphosphate <=> D-glyceraldehyde 3-phosphate + glycerone phosphate | cytoplasm | 4.1.2.13 | cluster_13867 or cluster_9684 | -
Triosephosphate isomerase | glycerone phosphate <=> D-glyceraldehyde 3-phosphate | cytoplasm | 5.3.1.1 | cluster_13970 or cluster_14095 | -
Glyceraldehyde-3-phosphate dehydrogenase | NAD(+) + phosphate + D-glyceraldehyde 3-phosphate <=> 3-phospho-D-glyceroyl phosphate + NADH | cytoplasm | 1.2.1.12 | cluster_3474 or cluster_4778 | -
Phosphoglycerate kinase | 3-phospho-D-glyceroyl phosphate + ADP <=> 3-phospho-D-glycerate + ATP | cytoplasm | 2.7.2.3 | cluster_9751 | -
Phosphoglycerate mutase | 3-phospho-D-glycerate <=> 2-phospho-D-glycerate | cytoplasm | 5.4.2.1 | cluster_13732 or cluster_7744 or cluster_8557 | -
Fructose-1,6-bisphosphatase | beta-D-fructofuranose 1,6-bisphosphate + H2O => beta-D-fructofuranose 6-phosphate + phosphate | cytoplasm | 3.1.3.11 | cluster_11963 | -
Glucose-6-phosphate isomerase | alpha-D-glucose 6-phosphate <=> beta-D-glucose 6-phosphate | cytoplasm | 5.3.1.9 | cluster_6966 | -
Glucose-6-phosphatase | beta-D-glucose 6-phosphate + H2O => beta-D-glucose + phosphate | cytoplasm | 3.1.3.9 | cluster_7466 | -
Glucokinase | ATP + beta-D-glucose => ADP + beta-D-glucose 6-phosphate | cytoplasm | 2.7.1.2 | cluster_8389 | -

Subsystem: Glycolysis/gluconeogenesis